Organism: Ferribacterium limneticum 77, genome GCF_020510565.1 (Betaproteobacteria); 10 of 12 orthologous groups of one pathway present.

- ArgA, N-acetylglutamate synthase (COG1246; EC 2.3.1.1): KI610_RS02510 (WP_226497120.1, 439 aa)
  L-glutamate + acetyl-CoA = N-acetyl-L-glutamate + CoA + H(+)
- ArgJ, Glutamate N-acetyltransferase (ornithine transacetylase) (COG1364; EC 2.3.1.1;EC 2.3.1.35): KI610_RS03035 (WP_226497219.1, 408 aa)
  L-glutamate + acetyl-CoA = N-acetyl-L-glutamate + CoA + H(+); N(2)-acetyl-L-ornithine + L-glutamate = N-acetyl-L-glutamate + L-ornithine
- ArgB, N-acetylglutamate kinase (COG0548; EC 2.7.2.8): KI610_RS02510 (WP_226497120.1, 439 aa), KI610_RS16685 (WP_226496072.1, 295 aa)
  N-acetyl-L-glutamate + ATP = N-acetyl-L-glutamyl 5-phosphate + ADP
- ArgC, N-acetyl-gamma-glutamylphosphate reductase (COG0002; EC 1.2.1.38): KI610_RS12270 (WP_226495252.1, 312 aa)
  N-acetyl-L-glutamate 5-semialdehyde + phosphate + NADP(+) = N-acetyl-L-glutamyl 5-phosphate + NADPH + H(+)
- ArgD, Acetylornithine aminotransferase (COG4992; EC 2.6.1.11;EC 2.6.1.17): KI610_RS07915 (WP_226498103.1, 390 aa), KI610_RS15000 (WP_226495767.1, 393 aa)
  N(2)-acetyl-L-ornithine + 2-oxoglutarate = N-acetyl-L-glutamate 5-semialdehyde + L-glutamate; N-succinyl-(2S,6S)-2,6-diaminopimelate + 2-oxoglutarate = (S)-2-succinylamino-6-oxoheptanedioate + L-glutamate
- ArgE, Acetylornithine deacetylase (COG0624; EC 3.5.1.16): KI610_RS12895 (WP_226495370.1, 377 aa)
  N(2)-acetyl-L-ornithine + H2O = L-ornithine + acetate
- CarA, Carbamoylphosphate synthase small subunit (COG0505; EC 6.3.5.5): KI610_RS04915 (WP_226498507.1, 382 aa)
  hydrogencarbonate + L-glutamine + 2 ATP + H2O = carbamoyl phosphate + L-glutamate + 2 ADP + phosphate + 2 H(+)
- CarB, Carbamoylphosphate synthase large subunit (COG0458; EC 6.3.5.5): KI610_RS04145 (WP_226497420.1, 428 aa), KI610_RS04920 (WP_226497557.1, 1068 aa)
  hydrogencarbonate + L-glutamine + 2 ATP + H2O = carbamoyl phosphate + L-glutamate + 2 ADP + phosphate + 2 H(+)
- ArgF, Ornithine carbamoyltransferase (COG0078; EC 2.1.3.3): KI610_RS07920 (WP_226498104.1, 306 aa)
  carbamoyl phosphate + L-ornithine = L-citrulline + phosphate + H(+)
- ArgH, Argininosuccinate lyase (COG0165; EC 4.3.2.1): KI610_RS17585 (WP_226496242.1, 462 aa)
  2-(N(omega)-L-arginino)succinate = fumarate + L-arginine
Not found in this genome: ArgD (COG0160), ArgG (COG0137)

Pathway or system: Arginine biosynthesis.
